Lus10014415.g targets
Linum usitatissimum, PlantRegMap

Method: promoter scan with the factor's binding motif, no further support

Genes with the motif in their promoter (397):
Lus10034955.g, Lus10026310.g, Lus10010714.g, Lus10029449.g, Lus10001969.g, Lus10040309.g, Lus10014062.g, Lus10030550.g, Lus10013121.g, Lus10000555.g, Lus10039835.g, Lus10038850.g, Lus10009800.g, Lus10006761.g, Lus10030764.g, Lus10002658.g, Lus10005055.g, Lus10033767.g, Lus10012177.g, Lus10038731.g, Lus10009526.g, Lus10033106.g, Lus10003240.g, Lus10002548.g, Lus10009203.g,
Lus10034060.g, Lus10034319.g, Lus10027081.g, Lus10028361.g, Lus10014470.g, Lus10007402.g, Lus10023070.g, Lus10012058.g, Lus10019469.g, Lus10012679.g, Lus10018028.g, Lus10014914.g, Lus10033366.g, Lus10039614.g, Lus10041067.g, Lus10014929.g, Lus10038006.g, Lus10036736.g, Lus10016707.g, Lus10014496.g, Lus10035906.g, Lus10038156.g, Lus10035357.g, Lus10029391.g, Lus10008210.g,
Lus10015064.g, Lus10014649.g, Lus10006886.g, Lus10037174.g, Lus10007569.g, Lus10032454.g, Lus10018029.g, Lus10012763.g, Lus10042775.g, Lus10023797.g, Lus10035830.g, Lus10000685.g, Lus10024132.g, Lus10028797.g, Lus10008332.g, Lus10040269.g, Lus10029630.g, Lus10013298.g, Lus10002775.g, Lus10024447.g, Lus10031280.g, Lus10029135.g, Lus10013323.g, Lus10003968.g, Lus10022434.g,
Lus10007083.g, Lus10040417.g, Lus10029825.g, Lus10042488.g, Lus10026731.g, Lus10002996.g, Lus10022657.g, Lus10034205.g, Lus10036328.g, Lus10038818.g, Lus10005392.g, Lus10028961.g, Lus10038919.g, Lus10018039.g, Lus10024477.g, Lus10002365.g, Lus10036050.g, Lus10005353.g, Lus10005573.g, Lus10003586.g, Lus10026134.g, Lus10025994.g, Lus10025982.g, Lus10017097.g, Lus10003137.g,
Lus10009090.g, Lus10008266.g, Lus10007363.g, Lus10003297.g, Lus10013243.g, Lus10038559.g, Lus10008988.g, Lus10031133.g, Lus10019263.g, Lus10030567.g, Lus10043230.g, Lus10001695.g, Lus10026176.g, Lus10032340.g, Lus10029036.g, Lus10043285.g, Lus10031687.g, Lus10002366.g, Lus10011929.g, Lus10031942.g, Lus10017490.g, Lus10006275.g, Lus10034052.g, Lus10004179.g, Lus10005517.g,
Lus10017931.g, Lus10010030.g, Lus10033794.g, Lus10036054.g, Lus10040197.g, Lus10034042.g, Lus10021974.g, Lus10041154.g, Lus10006350.g, Lus10004328.g, Lus10019147.g, Lus10014304.g, Lus10009957.g, Lus10010394.g, Lus10036211.g, Lus10033489.g, Lus10009299.g, Lus10014928.g, Lus10041533.g, Lus10016013.g, Lus10009060.g, Lus10017268.g, Lus10005988.g, Lus10015579.g, Lus10041776.g,
Lus10033700.g, Lus10001093.g, Lus10031550.g, Lus10034535.g, Lus10039308.g, Lus10007952.g, Lus10024439.g, Lus10000077.g, Lus10042969.g, Lus10006893.g, Lus10021203.g, Lus10005056.g, Lus10034680.g, Lus10012639.g, Lus10020822.g, Lus10014363.g, Lus10029066.g, Lus10029990.g, Lus10005350.g, Lus10003027.g, Lus10016176.g, Lus10002127.g, Lus10004661.g, Lus10040803.g, Lus10004145.g,
Lus10038097.g, Lus10020782.g, Lus10021000.g, Lus10000646.g, Lus10006165.g, Lus10027441.g, Lus10009989.g, Lus10017294.g, Lus10007333.g, Lus10032585.g, Lus10019169.g, Lus10029716.g, Lus10033712.g, Lus10028861.g, Lus10043157.g, Lus10016565.g, Lus10039127.g, Lus10027547.g, Lus10004315.g, Lus10028648.g, Lus10020458.g, Lus10002038.g, Lus10035290.g, Lus10001288.g, Lus10029079.g,
Lus10013198.g, Lus10016104.g, Lus10008764.g, Lus10001714.g, Lus10013991.g, Lus10025757.g, Lus10012896.g, Lus10023532.g, Lus10035900.g, Lus10007503.g, Lus10013060.g, Lus10004363.g, Lus10042755.g, Lus10003805.g, Lus10031243.g, Lus10008215.g, Lus10023287.g, Lus10005162.g, Lus10002932.g, Lus10005741.g, Lus10025918.g, Lus10011753.g, Lus10014002.g, Lus10005260.g, Lus10013458.g,
Lus10013909.g, Lus10029461.g, Lus10027661.g, Lus10019900.g, Lus10009131.g, Lus10037039.g, Lus10001830.g, Lus10025317.g, Lus10014110.g, Lus10001689.g, Lus10007204.g, Lus10031207.g, Lus10003604.g, Lus10009869.g, Lus10016850.g, Lus10016655.g, Lus10014399.g, Lus10036191.g, Lus10010352.g, Lus10024087.g, Lus10033607.g, Lus10004594.g, Lus10043100.g, Lus10029184.g, Lus10023617.g,
Lus10020312.g, Lus10024006.g, Lus10028191.g, Lus10039246.g, Lus10002079.g, Lus10011998.g, Lus10009341.g, Lus10031554.g, Lus10040788.g, Lus10036811.g, Lus10040032.g, Lus10000204.g, Lus10039061.g, Lus10036527.g, Lus10027179.g, Lus10023629.g, Lus10017295.g, Lus10019632.g, Lus10000066.g, Lus10025171.g, Lus10027273.g, Lus10015184.g, Lus10026268.g, Lus10007108.g, Lus10027501.g,
Lus10005780.g, Lus10019472.g, Lus10012848.g, Lus10039615.g, Lus10017013.g, Lus10032875.g, Lus10021799.g, Lus10019216.g, Lus10021939.g, Lus10011994.g, Lus10007549.g, Lus10039495.g, Lus10009852.g, Lus10025445.g, Lus10023281.g, Lus10020025.g, Lus10030924.g, Lus10014391.g, Lus10023342.g, Lus10033234.g, Lus10012399.g, Lus10007607.g, Lus10011992.g, Lus10023674.g, Lus10043226.g,
Lus10014153.g, Lus10017357.g, Lus10026405.g, Lus10020831.g, Lus10034040.g, Lus10036331.g, Lus10024543.g, Lus10011604.g, Lus10007361.g, Lus10005510.g, Lus10035053.g, Lus10015948.g, Lus10018090.g, Lus10020024.g, Lus10018276.g, Lus10024122.g, Lus10017351.g, Lus10038417.g, Lus10015328.g, Lus10020673.g, Lus10004300.g, Lus10016668.g, Lus10038817.g, Lus10033659.g, Lus10026217.g,
Lus10032188.g, Lus10032175.g, Lus10037750.g, Lus10020460.g, Lus10013841.g, Lus10029002.g, Lus10006413.g, Lus10028617.g, Lus10014512.g, Lus10007438.g, Lus10041569.g, Lus10009312.g, Lus10042131.g, Lus10041913.g, Lus10009372.g, Lus10004167.g, Lus10006934.g, Lus10030182.g, Lus10026269.g, Lus10038000.g, Lus10038743.g, Lus10012298.g, Lus10031015.g, Lus10021080.g, Lus10003123.g,
Lus10007336.g, Lus10008195.g, Lus10039920.g, Lus10001148.g, Lus10032161.g, Lus10023381.g, Lus10024763.g, Lus10026419.g, Lus10029080.g, Lus10025550.g, Lus10042255.g, Lus10026831.g, Lus10013770.g, Lus10008553.g, Lus10016912.g, Lus10013028.g, Lus10008884.g, Lus10030457.g, Lus10003841.g, Lus10021831.g, Lus10019929.g, Lus10024820.g, Lus10013542.g, Lus10030028.g, Lus10026778.g,
Lus10020346.g, Lus10041919.g, Lus10008646.g, Lus10007954.g, Lus10026030.g, Lus10037041.g, Lus10026499.g, Lus10024557.g, Lus10041452.g, Lus10029439.g, Lus10039187.g, Lus10006827.g, Lus10041811.g, Lus10018616.g, Lus10041817.g, Lus10014924.g, Lus10042025.g, Lus10014923.g, Lus10001356.g, Lus10040804.g, Lus10018607.g, Lus10035645.g
